Molybdopterin biosynthesis in Rufibacter tibetensis

Class: Cofactor biosynthesis. Proteins placed by automatic annotation (unreviewed entries).

Member: molybdopterin molybdotransferase (EC 2.10.1.1). Genes: DC20_18045 (A0A0P0CV31)
  adenylyl-molybdopterin + molybdate = Mo-molybdopterin + AMP + H(+) [RHEA:35047]
Member: GTP 3',8-cyclase (EC 4.1.99.22). Genes: moaA (DC20_18065, A0A0P0C5R1)
  GTP + AH2 + S-adenosyl-L-methionine = (8S)-3',8-cyclo-7,8-dihydroguanosine 5'-triphosphate + 5'-deoxyadenosine + L-methionine + A + H(+) [RHEA:49576]
Member: cyclic pyranopterin monophosphate synthase (EC 4.6.1.17). Genes: moaC (DC20_18060, A0A0P0D150)
  (8S)-3',8-cyclo-7,8-dihydroguanosine 5'-triphosphate = cyclic pyranopterin phosphate + diphosphate [RHEA:49580]
